Glutathione metabolism - Tsukamurella pulmonis
KEGG pathway tpul00480
Organism: Tsukamurella pulmonis (Prokaryotes > Bacteria > Actinomycetota > Tsukamurella)
Derived from the reference map by orthology, which does not show that the pathway is active here.
Class: Metabolism > Metabolism of other amino acids

Reactions:
L-Glutamate => gamma-L-Glutamyl-L-cysteine. ATP + L-Glutamate + L-Cysteine <=> ADP + Orthophosphate + gamma-L-Glutamyl-L-cysteine (R00894, EC 6.3.2.2). Catalysed by glutamate---cysteine ligase: gshA (TPB0596_00200); glutamate---cysteine ligase / carboxylate-amine ligase: TPB0596_40670.
5-Oxoproline => L-Glutamate. ATP + 5-Oxoproline + 2 H2O <=> ADP + Orthophosphate + L-Glutamate (R00251, EC 3.5.2.9). Catalysed by 5-oxoprolinase (ATP-hydrolysing) subunit A: TPB0596_06210.
Glutathione => Glutathione disulfide. Hydrogen peroxide + 2 Glutathione <=> Glutathione disulfide + 2 H2O (R00274, EC 1.11.1.9). Catalysed by glutathione peroxidase: TPB0596_39310.
Glutathione => Cys-Gly + L-Glutamate. Glutathione + H2O <=> Cys-Gly + L-Glutamate (R00494, EC 3.4.19.13). Catalysed by gamma-glutamyltranspeptidase / glutathione hydrolase: TPB0596_19630, TPB0596_21620.
Cys-Gly => Glycine + L-Cysteine. Cys-Gly + H2O <=> L-Cysteine + Glycine (R00899, EC 3.4.11.1, 3.4.11.2). Catalysed by leucyl aminopeptidase: pepA (TPB0596_18000); aminopeptidase N: TPB0596_31400.
Glutathione + L-Amino acid => (5-L-Glutamyl)-L-amino acid + Cys-Gly. Glutathione + L-Amino acid <=> Cys-Gly + (5-L-Glutamyl)-L-amino acid (R01262, EC 2.3.2.2). Catalysed by gamma-glutamyltranspeptidase / glutathione hydrolase: TPB0596_19630, TPB0596_21620.
R-S-Glutathione => R-S-Cysteinylglycine + L-Glutamate. R-S-Glutathione + H2O <=> R-S-Cysteinylglycine + L-Glutamate (R03916, EC 2.3.2.2). Catalysed by gamma-glutamyltranspeptidase / glutathione hydrolase: TPB0596_19630, TPB0596_21620.
R-S-Cysteinylglycine => S-Substituted L-cysteine + Glycine. R-S-Cysteinylglycine + H2O <=> S-Substituted L-cysteine + Glycine (R04951, EC 3.4.11.1, 3.4.11.2). Catalysed by leucyl aminopeptidase: pepA; aminopeptidase N: TPB0596_31400.
NADP+ => NADPH. Isocitrate + NADP+ <=> 2-Oxoglutarate + CO2 + NADPH + H+ (R00267, EC 1.1.1.42). Catalysed by isocitrate dehydrogenase: icd2 (TPB0596_23380).
NADP+ => NADPH. 6-Phospho-D-gluconate + NADP+ <=> D-Ribulose 5-phosphate + CO2 + NADPH + H+ (R01528, EC 1.1.1.44). Catalysed by 6-phosphogluconate dehydrogenase: gnD (TPB0596_00040), TPB0596_30140.
NADP+ => NADPH. beta-D-Glucose 6-phosphate + NADP+ <=> D-Glucono-1,5-lactone 6-phosphate + NADPH + H+ (R02736, EC 1.1.1.363, 1.1.1.49). Catalysed by glucose-6-phosphate 1-dehydrogenase: zwf_1 (TPB0596_19860), zwf_2 (TPB0596_29450).

Compounds on the reference map, across all species:
NADPH; NADP+; Acetyl-CoA; L-Glutamate; Glycine; Glutathione; Ascorbate; L-Ornithine; L-Cysteine; Glutathione disulfide; Putrescine; L-Amino acid; Spermidine; gamma-L-Glutamyl-L-cysteine; Spermine; RX; Cys-Gly; Cadaverine; 5-Oxoproline; Trypanothione; R-S-Glutathione; Trypanothione disulfide; Bis-gamma-glutamylcystine; (5-L-Glutamyl)-L-amino acid; Dehydroascorbate; S-Substituted L-cysteine; S-Substituted N-acetyl-L-cysteine; R-S-Cysteinylglycine; Glutathionylspermidine; Glutathionylspermine; Bis(glutathionyl)spermine; Bis(glutathionyl)spermine disulfide; Aminopropylcadaverine; Glutathionylaminopropylcadaverine; Homotrypanothione; Homotrypanothione disulfide; Tryparedoxin; Tryparedoxin disulfide

Related pathways:
Arginine biosynthesis; Alanine, aspartate and glutamate metabolism; Cysteine and methionine metabolism; Taurine and hypotaurine metabolism; Cyanoamino acid metabolism
